Aminoacyl-tRNA synthetases in Jiangella alkaliphila DSM 45079

Genome GCF_900105925.1 (Actinomycetota); 23 of 26 orthologous groups present.

- AlaS, Alanyl-tRNA synthetase (COG0013; EC 6.1.1.7): BLV05_RS21490 (WP_046770381.1, 891 aa)
  tRNA(Ala) + L-alanine + ATP = L-alanyl-tRNA(Ala) + AMP + diphosphate
- ArgS, Arginyl-tRNA synthetase (COG0018; EC 6.1.1.19): BLV05_RS08955 (WP_046770330.1, 581 aa), BLV05_RS13625 (WP_046771334.1, 552 aa)
  tRNA(Arg) + L-arginine + ATP = L-arginyl-tRNA(Arg) + AMP + diphosphate
- AspS, Aspartyl-tRNA synthetase (COG0173; EC 6.1.1.12): BLV05_RS21665 (WP_046770407.1, 586 aa)
  tRNA(Asp) + L-aspartate + ATP = L-aspartyl-tRNA(Asp) + AMP + diphosphate
- CysS, Cysteinyl-tRNA synthetase (COG0215; EC 6.1.1.16): BLV05_RS08355 (WP_046771194.1, 482 aa), BLV05_RS20775 (WP_083421352.1, 400 aa)
  tRNA(Cys) + L-cysteine + ATP = L-cysteinyl-tRNA(Cys) + AMP + diphosphate
- GatA, Asp-tRNAAsn/Glu-tRNAGln amidotransferase A subunit or related amidase (COG0154; EC 6.3.5.7): BLV05_RS10080 (WP_052762963.1, 566 aa), BLV05_RS10085 (WP_160312806.1, 534 aa), BLV05_RS13995 (WP_046767423.1, 477 aa), BLV05_RS21055 (WP_046768426.1, 545 aa), BLV05_RS21355 (WP_197683242.1, 846 aa), BLV05_RS21890 (WP_052762742.1, 520 aa), BLV05_RS28620 (WP_160312780.1, 393 aa), BLV05_RS30560 (WP_046768835.1, 508 aa)
  L-glutamyl-tRNA(Gln) + L-glutamine + ATP + H2O = L-glutaminyl-tRNA(Gln) + L-glutamate + ADP + phosphate + H(+)
- GatB, Asp-tRNAAsn/Glu-tRNAGln amidotransferase B subunit (COG0064): BLV05_RS30550 (WP_046768837.1, 499 aa)
- GatC, Asp-tRNAAsn/Glu-tRNAGln amidotransferase C subunit (COG0721): BLV05_RS30565 (WP_046768895.1, 99 aa)
- GlyS, Glycyl-tRNA synthetase beta subunit (COG0751; EC 6.1.1.14): BLV05_RS17300 (WP_046772138.1, 999 aa)
  tRNA(Gly) + glycine + ATP = glycyl-tRNA(Gly) + AMP + diphosphate
- GlyQ, Glycyl-tRNA synthetase alpha subunit (COG0752; EC 6.1.1.14): BLV05_RS17300 (WP_046772138.1, 999 aa)
  tRNA(Gly) + glycine + ATP = glycyl-tRNA(Gly) + AMP + diphosphate
- GRS1, Glycyl-tRNA synthetase (COG0423; EC 6.1.1.14): BLV05_RS15630 (WP_046769948.1, 459 aa)
  tRNA(Gly) + glycine + ATP = glycyl-tRNA(Gly) + AMP + diphosphate
- HisS, Histidyl-tRNA synthetase (COG0124; EC 6.1.1.21): BLV05_RS21685 (WP_082155471.1, 420 aa)
  tRNA(His) + L-histidine + ATP = L-histidyl-tRNA(His) + AMP + diphosphate + H(+)
- IleS, Isoleucyl-tRNA synthetase (COG0060; EC 6.1.1.5): BLV05_RS24815 (WP_046767680.1, 1054 aa)
  tRNA(Ile) + L-isoleucine + ATP = L-isoleucyl-tRNA(Ile) + AMP + diphosphate
- LeuS, Leucyl-tRNA synthetase (COG0495; EC 6.1.1.4): BLV05_RS15210 (WP_046769895.1, 954 aa)
  tRNA(Leu) + L-leucine + ATP = L-leucyl-tRNA(Leu) + AMP + diphosphate
- LysU, Lysyl-tRNA synthetase (class II) (COG1190; EC 6.1.1.6): BLV05_RS07910 (WP_046767946.1, 498 aa)
  tRNA(Lys) + L-lysine + ATP = L-lysyl-tRNA(Lys) + AMP + diphosphate
- MetG, Methionyl-tRNA synthetase (COG0143; EC 6.1.1.10): BLV05_RS10345 (WP_046771609.1, 525 aa), BLV05_RS20515 (WP_046769276.1, 494 aa)
  tRNA(Met) + L-methionine + ATP = L-methionyl-tRNA(Met) + AMP + diphosphate
- PheS, Phenylalanyl-tRNA synthetase alpha subunit (COG0016; EC 6.1.1.20): BLV05_RS18045 (WP_046770574.1, 369 aa), BLV05_RS32430 (WP_082155588.1, 380 aa)
  tRNA(Phe) + L-phenylalanine + ATP = L-phenylalanyl-tRNA(Phe) + AMP + diphosphate + H(+)
- PheT, Phenylalanyl-tRNA synthetase beta subunit (COG0072; EC 6.1.1.20): BLV05_RS18050 (WP_046770573.1, 833 aa)
  tRNA(Phe) + L-phenylalanine + ATP = L-phenylalanyl-tRNA(Phe) + AMP + diphosphate + H(+)
- ProS, Prolyl-tRNA synthetase (COG0442; EC 6.1.1.15): BLV05_RS25465 (WP_231948609.1, 598 aa)
  tRNA(Pro) + L-proline + ATP = L-prolyl-tRNA(Pro) + AMP + diphosphate
- SerS, Seryl-tRNA synthetase (COG0172; EC 6.1.1.11): BLV05_RS04735 (WP_046767273.1, 420 aa)
  (1) tRNA(Ser) + L-serine + ATP = L-seryl-tRNA(Ser) + AMP + diphosphate + H(+). (2) tRNA(Sec) + L-serine + ATP = L-seryl-tRNA(Sec) + AMP + diphosphate + H(+)
- TrpS, Tryptophanyl-tRNA synthetase (COG0180; EC 6.1.1.2): BLV05_RS09905 (WP_046772955.1, 350 aa), BLV05_RS10640 (WP_082155297.1, 336 aa)
  tRNA(Trp) + L-tryptophan + ATP = L-tryptophyl-tRNA(Trp) + AMP + diphosphate + H(+)
- TyrS, Tyrosyl-tRNA synthetase (COG0162; EC 6.1.1.1): BLV05_RS09770 (WP_197683602.1, 456 aa), BLV05_RS18220 (WP_046770545.1, 425 aa)
  tRNA(Tyr) + L-tyrosine + ATP = L-tyrosyl-tRNA(Tyr) + AMP + diphosphate + H(+)
- ThrS, Threonyl-tRNA synthetase (COG0441; EC 6.1.1.3): BLV05_RS21815 (WP_046770432.1, 657 aa), BLV05_RS24380 (WP_267884930.1, 426 aa)
  tRNA(Thr) + L-threonine + ATP = L-threonyl-tRNA(Thr) + AMP + diphosphate + H(+)
- ValS, Valyl-tRNA synthetase (COG0525; EC 6.1.1.9): BLV05_RS14295 (WP_046767382.1, 877 aa), BLV05_RS17860 (WP_046770603.1, 853 aa)
  tRNA(Val) + L-valine + ATP = L-valyl-tRNA(Val) + AMP + diphosphate
Not found in this genome: AsnS (COG0017), LysS (COG1384), SepRS (COG2024)
